Organism: Linderina pennispora. Proteins placed by automatic annotation (unreviewed entries).

Other members. Genes: DL89DRAFT_38627 (A0A1Y1W423)

Pathway: glycerol degradation via glycerol kinase pathway (polyol metabolism) in Linderina pennispora.
